A KEGG organism pathway
Organism: Cupriavidus pinatubonensis JMP134 (Prokaryotes > Bacteria > Betaproteobacteria > Cupriavidus)
Projected from a reference pathway through KEGG orthologs, so not all of it need apply to this organism.

## Reaction sequence 1
(1) Pyruvate => (S)-2-Acetolactate. (S)-2-Acetolactate + CO2 <=> 2 Pyruvate (R00226, EC 2.2.1.6). Catalysed by acetolactate synthase I/II/III large subunit: Reut_A0947, Reut_A1497, Reut_B3510, Reut_B3575, Reut_B4490; acetolactate synthase I/III small subunit: Reut_A0948.
(2) (S)-2-Acetolactate <=> 3-Hydroxy-3-methyl-2-oxobutanoic acid (R05071, EC 1.1.1.86). Catalysed by ketol-acid reductoisomerase: Reut_A0949.
(3) 3-Hydroxy-3-methyl-2-oxobutanoic acid <=> (R)-2,3-Dihydroxy-3-methylbutanoate. (R)-2,3-Dihydroxy-3-methylbutanoate + NADP+ <=> 3-Hydroxy-3-methyl-2-oxobutanoic acid + NADPH + H+ (R04440, EC 1.1.1.86). Catalysed by ketol-acid reductoisomerase: Reut_A0949.
* Alternative to steps 2-3: (S)-2-Acetolactate => (R)-2,3-Dihydroxy-3-methylbutanoate. (R)-2,3-Dihydroxy-3-methylbutanoate + NADP+ <=> (S)-2-Acetolactate + NADPH + H+ (R04439, EC 1.1.1.86). Catalysed by ketol-acid reductoisomerase: Reut_A0949.
(4) (R)-2,3-Dihydroxy-3-methylbutanoate => 3-Methyl-2-oxobutanoic acid. (R)-2,3-Dihydroxy-3-methylbutanoate <=> 3-Methyl-2-oxobutanoic acid + H2O (R04441, EC 4.2.1.9). Catalysed by dihydroxy-acid dehydratase: Reut_A0639, Reut_A2432, Reut_C5894.
(5) 3-Methyl-2-oxobutanoic acid => L-Valine. L-Valine + 2-Oxoglutarate <=> 3-Methyl-2-oxobutanoic acid + L-Glutamate (R01214, EC 2.6.1.42). Catalysed by branched-chain amino acid aminotransferase: Reut_B4282.
(6) New starting compound: 2-Oxobutanoate => (S)-2-Aceto-2-hydroxybutanoate. Pyruvate + 2-Oxobutanoate <=> (S)-2-Aceto-2-hydroxybutanoate + CO2 (R08648, EC 2.2.1.6). Catalysed by acetolactate synthase I/II/III large subunit: Reut_A0947, Reut_A1497, Reut_B3510, Reut_B3575, Reut_B4490; acetolactate synthase I/III small subunit: Reut_A0948.
(7) (S)-2-Aceto-2-hydroxybutanoate <=> (R)-3-Hydroxy-3-methyl-2-oxopentanoate (R05069, EC 1.1.1.86). Catalysed by ketol-acid reductoisomerase: Reut_A0949.
(8) (R)-3-Hydroxy-3-methyl-2-oxopentanoate <=> (R)-2,3-Dihydroxy-3-methylpentanoate. (R)-2,3-Dihydroxy-3-methylpentanoate + NADP+ <=> (R)-3-Hydroxy-3-methyl-2-oxopentanoate + NADPH + H+ (R05068, EC 1.1.1.86). Catalysed by ketol-acid reductoisomerase: Reut_A0949.
(9) (R)-2,3-Dihydroxy-3-methylpentanoate => (S)-3-Methyl-2-oxopentanoic acid. (R)-2,3-Dihydroxy-3-methylpentanoate <=> (S)-3-Methyl-2-oxopentanoic acid + H2O (R05070, EC 4.2.1.9). Catalysed by dihydroxy-acid dehydratase: Reut_A0639, Reut_A2432, Reut_C5894.
(10) (S)-3-Methyl-2-oxopentanoic acid => L-Isoleucine. L-Isoleucine + 2-Oxoglutarate <=> (S)-3-Methyl-2-oxopentanoic acid + L-Glutamate (R02199, EC 2.6.1.42). Catalysed by branched-chain amino acid aminotransferase: Reut_B4282.

## Reaction sequence 2
(1) 3-Methyl-2-oxobutanoic acid + Acetyl-CoA => alpha-Isopropylmalate. alpha-Isopropylmalate + CoA <=> Acetyl-CoA + 3-Methyl-2-oxobutanoic acid + H2O (R01213, EC 2.3.3.13). Catalysed by 2-isopropylmalate synthase: Reut_A0953, Reut_A1687.
(2) alpha-Isopropylmalate <=> (2R,3S)-3-Isopropylmalate. alpha-Isopropylmalate <=> 2-Isopropylmaleate + H2O (R03968, EC 4.2.1.33). Catalysed by 3-isopropylmalate/(R)-2-methylmalate dehydratase large subunit: Reut_A2314, Reut_B4843, Reut_B5387; 3-isopropylmalate/(R)-2-methylmalate dehydratase small subunit: Reut_A2312, Reut_B4842, Reut_B5386. Then: (2R,3S)-3-Isopropylmalate <=> 2-Isopropylmaleate + H2O (R04001, EC 4.2.1.33). Catalysed by 3-isopropylmalate/(R)-2-methylmalate dehydratase large subunit: Reut_A2314, Reut_B4843, Reut_B5387; 3-isopropylmalate/(R)-2-methylmalate dehydratase small subunit: Reut_A2312, Reut_B4842, Reut_B5386.
(3) (2R,3S)-3-Isopropylmalate => 4-Methyl-2-oxopentanoate. (2R,3S)-3-Isopropylmalate + NAD+ <=> (2S)-2-Isopropyl-3-oxosuccinate + NADH + H+ (R04426, EC 1.1.1.85). Catalysed by 3-isopropylmalate dehydrogenase: Reut_A2311. Then: 4-Methyl-2-oxopentanoate + CO2 <=> (2S)-2-Isopropyl-3-oxosuccinate (R01652). Non-enzymatic.

## Reaction sequence 3 (genes listed for only part of it)
(1) Pyruvate => (R)-2-Methylmalate. Reaction R07399. No gene is listed for this step.
(2) (R)-2-Methylmalate => 2-Methylmaleate. (R)-2-Methylmalate <=> 2-Methylmaleate + H2O (R03896, EC 4.2.1.35). Catalysed by 3-isopropylmalate/(R)-2-methylmalate dehydratase large subunit: Reut_A2314, Reut_B4843, Reut_B5387; 3-isopropylmalate/(R)-2-methylmalate dehydratase small subunit: Reut_A2312, Reut_B4842, Reut_B5386.
(3) 2-Methylmaleate => D-erythro-3-Methylmalate. 2-Methylmaleate + H2O <=> D-erythro-3-Methylmalate (R03898, EC 4.2.1.35). Catalysed by 3-isopropylmalate/(R)-2-methylmalate dehydratase large subunit: Reut_A2314, Reut_B4843, Reut_B5387; 3-isopropylmalate/(R)-2-methylmalate dehydratase small subunit: Reut_A2312, Reut_B4842, Reut_B5386.
(4) D-erythro-3-Methylmalate => 2-Oxobutanoate. 2-Oxobutanoate + CO2 + NADH + H+ <=> D-erythro-3-Methylmalate + NAD+ (R00994, EC 1.1.1.85). Catalysed by 3-isopropylmalate dehydrogenase: Reut_A2311.

## Further reactions
* L-Threonine => 2-Oxobutanoate. L-Threonine <=> 2-Oxobutanoate + Ammonia (R00996, EC 4.3.1.19). Catalysed by threonine dehydratase: Reut_A0413, Reut_B4909; L-serine/L-threonine ammonia-lyase: Reut_C6117.
* 3-Methyl-2-oxobutanoic acid <=> L-Valine. L-Valine + Pyruvate <=> 3-Methyl-2-oxobutanoic acid + L-Alanine (R01215, EC 2.6.1.66). Catalysed by alanine-synthesizing transaminase: Reut_A1994.
* 3-Methyl-2-oxobutanoic acid => L-Valine. L-Valine + H2O + NAD+ <=> 3-Methyl-2-oxobutanoic acid + Ammonia + NADH + H+ (R01434, EC 1.4.1.9). Catalysed by leucine dehydrogenase: Reut_B5816, Reut_C6219.
* (S)-3-Methyl-2-oxopentanoic acid => L-Isoleucine. L-Isoleucine + NAD+ + H2O <=> (S)-3-Methyl-2-oxopentanoic acid + Ammonia + NADH + H+ (R02196, EC 1.4.1.9). Catalysed by leucine dehydrogenase: Reut_B5816, Reut_C6219.
* L-Leucine <=> 4-Methyl-2-oxopentanoate. L-Leucine + H2O + NAD+ <=> 4-Methyl-2-oxopentanoate + Ammonia + NADH + H+ (R01088, EC 1.4.1.9). Catalysed by leucine dehydrogenase: Reut_B5816, Reut_C6219.
* L-Leucine <=> 4-Methyl-2-oxopentanoate. L-Leucine + 2-Oxoglutarate <=> 4-Methyl-2-oxopentanoate + L-Glutamate (R01090, EC 2.6.1.42). Catalysed by branched-chain amino acid aminotransferase: Reut_B4282.

## Compounds on the reference map, across all species
Pyruvate; Acetyl-CoA; 2-Oxobutanoate; L-Leucine; 3-Methyl-2-oxobutanoic acid; L-Valine; L-Threonine; 4-Methyl-2-oxopentanoate; L-Isoleucine; (S)-3-Methyl-2-oxopentanoic acid; 2-Methylmaleate; alpha-Isopropylmalate; (R)-2-Methylmalate; 2-Isopropylmaleate; 3-Hydroxy-3-methyl-2-oxobutanoic acid; (2S)-2-Isopropyl-3-oxosuccinate; (R)-2,3-Dihydroxy-3-methylbutanoate; (2R,3S)-3-Isopropylmalate; (S)-2-Aceto-2-hydroxybutanoate; (R)-2,3-Dihydroxy-3-methylpentanoate; (S)-2-Acetolactate; D-erythro-3-Methylmalate; (R)-3-Hydroxy-3-methyl-2-oxopentanoate

This pathway is Valine, leucine and isoleucine biosynthesis - Cupriavidus pinatubonensis JMP134.
KEGG pathway reu00290
Class: Metabolism > Amino acid metabolism

## Modules complete in this genome
* Valine/isoleucine biosynthesis, pyruvate => valine / 2-oxobutanoate => isoleucine (M00019)
* Isoleucine biosynthesis, threonine => 2-oxobutanoate => isoleucine (M00570)
* Leucine biosynthesis, 2-oxoisovalerate => 2-oxoisocaproate (M00432)

## Related pathways
* Glycine, serine and threonine metabolism; Valine, leucine and isoleucine degradation; Pyruvate metabolism
